MapMan bin: Carbohydrate metabolism > oxidative pentose phosphate pathway > oxidative phase > glucose-6-phosphate dehydrogenase
Species: Setaria viridis
Database: MapMan bin assignment (PLAZA 5.0)
Identifier: 3.9.1.1
Parent bin: Carbohydrate metabolism > oxidative pentose phosphate pathway > oxidative phase

Genes assigned to this bin (5):
LOC117837487, LOC117839537, LOC117860511, LOC117863960, LOC117864245
